Inositol phosphate metabolism - Streptomyces thermocarboxydus K155
KEGG pathway sthc00562
Organism: Streptomyces thermocarboxydus K155
The steps and any description are KEGG's general ones. This genome's genes are matched to them by orthology.
Only part of this genome's gene assignments is listed here.
Class: Metabolism > Carbohydrate metabolism

[Reactions]
* 1-Phosphatidyl-D-myo-inositol => Inositol 1-phosphate. 1-Phosphatidyl-D-myo-inositol + H2O <=> Inositol 1-phosphate + 1,2-Diacyl-sn-glycerol (R03332, EC 3.1.4.3). Catalysed by phospholipase C: AY578_32990.
* 2-Deoxy-5-keto-D-gluconic acid => 2-Deoxy-5-keto-D-gluconic acid 6-phosphate. 2-Deoxy-5-keto-D-gluconic acid + ATP <=> 2-Deoxy-5-keto-D-gluconic acid 6-phosphate + ADP (R05661, EC 2.7.1.92). Catalysed by 5-dehydro-2-deoxygluconokinase: iolC (AY578_29000).
* 1D-myo-Inositol 3-phosphate => 1-Phosphatidyl-1D-myo-inositol 3-phosphate. 1D-myo-Inositol 3-phosphate + CDP-diacylglycerol <=> 1-Phosphatidyl-1D-myo-inositol 3-phosphate + CMP (R13328, EC 2.7.8.-). Catalysed by phosphatidylinositol phosphate synthase: AY578_05375.
